L-proline biosynthesis in Leptospira terpstrae serovar Hualin str. LT 11-33 = ATCC 700639

Class: Amino-acid biosynthesis. Proteins placed by automatic annotation (unreviewed entries).

Sub-pathway: L-glutamate 5-semialdehyde from L-glutamate
Step 1 of 2: glutamate 5-kinase (EC 2.7.2.11). Genes: proB (LEP1GSC203_1497, N1VWU9)
  L-glutamate + ATP = L-glutamyl 5-phosphate + ADP [RHEA:14877]
Step 2 of 2: glutamate-5-semialdehyde dehydrogenase (EC 1.2.1.41). Genes: proA (LEP1GSC203_1496, N1W1A3)
  L-glutamate 5-semialdehyde + phosphate + NADP(+) = L-glutamyl 5-phosphate + NADPH + H(+) [RHEA:19541]

Sub-pathway: L-proline from L-glutamate 5-semialdehyde
Step 1 of 1: pyrroline-5-carboxylate reductase (EC 1.5.1.2). Genes: proC (LEP1GSC203_1965, N1VSE8)
  L-proline + NADP(+) = (S)-1-pyrroline-5-carboxylate + NADPH + 2 H(+) [RHEA:14109]
  L-proline + NAD(+) = (S)-1-pyrroline-5-carboxylate + NADH + 2 H(+) [RHEA:14105]

Not placed at a step:
Other members. Genes: rocD (LEP1GSC203_2187, N1VRP7)
